Organism: Glycine max
Source: MapMan bin assignment (MapMan store resource 533)

Genes assigned to this bin (5):
- LOC100778160 (probable nucleoredoxin 3)
- LOC100791971 (probable nucleoredoxin 3)
- LOC100808125 (probable nucleoredoxin 2)
- LOC100809224 (probable nucleoredoxin 1)
- LOC100815038 (thioredoxin-like superfamily protein)

MapMan bin: Redox homeostasis > thiol-based redox regulation > thioredoxin activities > nucleoredoxin
Identifier: 10.4.3.8
Parent bin: Redox homeostasis > thiol-based redox regulation > thioredoxin activities
